Virion - Ebolavirus, Lyssavirus and Morbillivirus - Macrosteles quadrilineatus (aster leafhopper)
KEGG pathway mqu03265
Organism: Macrosteles quadrilineatus (aster leafhopper) (Eukaryotes > Animals > Insects > other Insecta)
Projected from a reference pathway through KEGG orthologs, so not all of it need apply to this organism.
Class: Genetic Information Processing > Information processing in viruses

## Genes
* 128989239: NPC intracellular cholesterol transporter 1-like [K12385]
* 128990375: NPC intracellular cholesterol transporter 1-like [K12385]
* 128998182: NPC intracellular cholesterol transporter 1-like [K12385]
* 128982094: fasciclin-2-like isoform X1 [K06491]
* 128986810: fasciclin-2-like isoform X1 [K06491]
